# Protein processing in endoplasmic reticulum - Geomonas oryzisoli
KEGG pathway ger04141
Organism: Geomonas oryzisoli (Prokaryotes > Bacteria > Thermodesulfobacteriota > Geomonas)
Derived from the reference map by orthology, which does not show that the pathway is active here.
Only part of this genome's gene assignments is listed here.
Class: Genetic Information Processing > Folding, sorting and degradation

## Genes
htpG (KP004_08655): molecular chaperone HtpG [K04079]
KP004_00870: Hsp20/alpha crystallin family protein [K13993]
